Organism: Klebsiella terrigena. Proteins placed by automatic annotation (unreviewed entries).

Sub-pathway: D-ribose 5-phosphate from D-ribulose 5-phosphate (non-oxidative stage)
Step 1 of 1: ribose-5-phosphate isomerase (EC 5.3.1.6). Genes: rpiA (NCTC9997_01141, A0A1V2BEF4)
  aldehydo-D-ribose 5-phosphate = D-ribulose 5-phosphate [RHEA:14657]

Sub-pathway: D-glyceraldehyde 3-phosphate and beta-D-fructose 6-phosphate from D-ribose 5-phosphate and D-xylulose 5-phosphate (non-oxidative stage)
Step 2 of 3: transaldolase (EC 2.2.1.2). Genes: tal (NCTC9997_05276, A0A7Z8ZE77), talA (NCTC9997_01571, A0A7Z9CQ70)
  D-sedoheptulose 7-phosphate + D-glyceraldehyde 3-phosphate = D-erythrose 4-phosphate + beta-D-fructose 6-phosphate [RHEA:17053]

Sub-pathway: D-ribulose 5-phosphate from D-glucose 6-phosphate (oxidative stage)
Step 1 of 3: glucose-6-phosphate dehydrogenase (NADP(+)) (EC 1.1.1.49); glucose-6-phosphate dehydrogenase [NAD(P)(+)] (EC 1.1.1.363). Genes: zwf (NCTC9997_02391, A0A1V2BHS6)
  D-glucose 6-phosphate + NADP(+) = 6-phospho-D-glucono-1,5-lactone + NADPH + H(+) [RHEA:15841]
Step 2 of 3: 6-phosphogluconolactonase (EC 3.1.1.31). Genes: pgl (NCTC9997_04443, A0A6D1S9X4)
  6-phospho-D-glucono-1,5-lactone + H2O = 6-phospho-D-gluconate + H(+) [RHEA:12556]
Step 3 of 3: phosphogluconate dehydrogenase (NADP(+)-dependent, decarboxylating) (EC 1.1.1.44). Genes: gnd (NCTC9997_02192, A0A7Z8ZAD8)
  6-phospho-D-gluconate + NADP(+) = D-ribulose 5-phosphate + CO2 + NADPH [RHEA:10116]

Pathway: pentose phosphate pathway (carbohydrate degradation) in Klebsiella terrigena.
